A KEGG organism pathway
Organism: Lutzomyia longipalpis (Eukaryotes > Animals > Insects > Diptera)
The steps and any description are KEGG's general ones. This genome's genes are matched to them by orthology.
Only part of this genome's gene assignments is listed here.

Reaction sequence 1
Step 1: L-Serine + L-Homocysteine => L-Cystathionine. L-Serine + L-Homocysteine <=> L-Cystathionine + H2O (R01290, EC 4.2.1.22). Catalysed by cystathionine beta-synthase: 129791272.
Step 2: L-Cystathionine <=> L-Cysteine. L-Cystathionine + H2O <=> L-Cysteine + Ammonia + 2-Oxobutanoate (R01001, EC 4.4.1.1). Catalysed by cystathionine gamma-lyase: Cth (129790300).

Reaction sequence 2 (genes listed for only part of it)
Step 1: L-Methionine => S-Adenosyl-L-methionine. Orthophosphate + Diphosphate + S-Adenosyl-L-methionine <=> ATP + L-Methionine + H2O (R00177, EC 2.5.1.6). Catalysed by S-adenosylmethionine synthetase: Sam-S (129790298).
Step 2: S-Adenosyl-L-methionine => S-Adenosylmethioninamine. S-Adenosyl-L-methionine + H+ <=> S-Adenosylmethioninamine + CO2 (R00178, EC 4.1.1.50). Catalysed by S-adenosylmethionine decarboxylase: SamDC (129796177).
Step 3: S-Adenosylmethioninamine => 5'-Methylthioadenosine. S-Adenosylmethioninamine + Putrescine <=> 5'-Methylthioadenosine + Spermidine (R01920, EC 2.5.1.16). Catalysed by spermidine synthase: SpdS (129796863).
Step 4: 5'-Methylthioadenosine => 5-Methylthio-D-ribose. Reaction R01401.
Step 5: 5-Methylthio-D-ribose => S-Methyl-5-thio-D-ribose 1-phosphate. Reaction R04143.
  Alternative to steps 4-5: 5'-Methylthioadenosine => S-Methyl-5-thio-D-ribose 1-phosphate. 5'-Methylthioadenosine + Orthophosphate <=> Adenine + S-Methyl-5-thio-D-ribose 1-phosphate (R01402, EC 2.4.2.28). Catalysed by 5'-methylthioadenosine phosphorylase: 129794661.
Step 6: S-Methyl-5-thio-D-ribose 1-phosphate <=> S-Methyl-5-thio-D-ribulose 1-phosphate (R04420, EC 5.3.1.23). Catalysed by methylthioribose-1-phosphate isomerase: 129788073.
Step 7: S-Methyl-5-thio-D-ribulose 1-phosphate => 2,3-Diketo-5-methylthiopentyl-1-phosphate. S-Methyl-5-thio-D-ribulose 1-phosphate <=> 2,3-Diketo-5-methylthiopentyl-1-phosphate + H2O (R07392, EC 4.2.1.109). Catalysed by methylthioribulose-1-phosphate dehydratase: 129789456.
Step 8: 2,3-Diketo-5-methylthiopentyl-1-phosphate => 2-Hydroxy-3-keto-5-methylthiopentenyl-1-phosphate. Reaction R07393.
Step 9: 2-Hydroxy-3-keto-5-methylthiopentenyl-1-phosphate => 1,2-Dihydroxy-5-(methylthio)pent-1-en-3-one. Reaction R07394.
Step 10: 1,2-Dihydroxy-5-(methylthio)pent-1-en-3-one => 4-Methylthio-2-oxobutanoic acid. 1,2-Dihydroxy-5-(methylthio)pent-1-en-3-one + Oxygen <=> 4-Methylthio-2-oxobutanoic acid + Formate (R07364, EC 1.13.11.54). Catalysed by 1,2-dihydroxy-3-keto-5-methylthiopentene dioxygenase: Adi1 (129791540).
Step 11: 4-Methylthio-2-oxobutanoic acid => L-Methionine. 4-Methylthio-2-oxobutanoic acid + L-Glutamate <=> L-Methionine + 2-Oxoglutarate (R07396, EC 2.6.1.5). Catalysed by tyrosine aminotransferase: 129786956.

Further reactions
  L-Cystathionine => L-Homocysteine. L-Cystathionine + H2O <=> L-Homocysteine + Ammonia + Pyruvate (R01286, EC 4.4.1.13). Catalysed by kynurenine---oxoglutarate transaminase / cysteine-S-conjugate beta-lyase / glutamine---phenylpyruvate transaminase: Kyat (129797578).
  S-Adenosyl-L-methionine => S-Adenosyl-L-homocysteine. S-Adenosyl-L-methionine + Glycine <=> S-Adenosyl-L-homocysteine + Sarcosine (R00367, EC 2.1.1.20). Catalysed by glycine N-methyltransferase: 129787872.
  S-Adenosylmethioninamine => 5'-Methylthioadenosine. S-Adenosylmethioninamine + Spermidine <=> 5'-Methylthioadenosine + Spermine (R02869, EC 2.5.1.22). Catalysed by spermine synthase: Sms (129793297).
  1,2-Dihydroxy-5-(methylthio)pent-1-en-3-one => 3-(Methylthio)propanoate. 1,2-Dihydroxy-5-(methylthio)pent-1-en-3-one + Oxygen <=> 3-(Methylthio)propanoate + Formate + CO (R07363, EC 1.13.11.53). Catalysed by 1,2-dihydroxy-3-keto-5-methylthiopentene dioxygenase: Adi1.
  2-Oxobutanoate <=> (S)-2-Aminobutanoate. (S)-2-Aminobutanoate + 2-Oxoglutarate <=> 2-Oxobutanoate + L-Glutamate (R10991, EC 2.6.1.42). Catalysed by branched-chain amino acid aminotransferase: Bcat (129790271).
  (S)-2-Aminobutanoate => gamma-L-Glutamyl-L-2-aminobutyrate. ATP + L-Glutamate + (S)-2-Aminobutanoate <=> ADP + Orthophosphate + gamma-L-Glutamyl-L-2-aminobutyrate (R10993, EC 6.3.2.2). Catalysed by glutamate---cysteine ligase catalytic subunit: Gclc (129797513); glutamate---cysteine ligase regulatory subunit: Gclm (129794641).
  gamma-L-Glutamyl-L-2-aminobutyrate => Ophthalmate. ATP + gamma-L-Glutamyl-L-2-aminobutyrate + Glycine <=> ADP + Orthophosphate + Ophthalmate (R10994, EC 6.3.2.3). Catalysed by glutathione synthase: 129791336.
  2-Oxobutanoate <=> (S)-2-Aminobutanoate. L-Alanine + 2-Oxobutanoate <=> Pyruvate + (S)-2-Aminobutanoate (R10992, EC 2.6.1.44). Catalysed by alanine-glyoxylate transaminase / (R)-3-amino-2-methylpropionate-pyruvate transaminase: 129794626.
  L-Cysteine <=> Pyruvate. L-Cysteine + H2O <=> Hydrogen sulfide + Pyruvate + Ammonia (R00782, EC 4.4.1.1, 4.4.1.13). Catalysed by kynurenine---oxoglutarate transaminase / cysteine-S-conjugate beta-lyase / glutamine---phenylpyruvate transaminase: Kyat; cystathionine gamma-lyase: Cth.
  L-Cysteine => 3-Sulfino-L-alanine. L-Cysteine + Oxygen <=> 3-Sulfino-L-alanine (R00893, EC 1.13.11.20). Catalysed by cysteine dioxygenase: 129792246.
  3-Sulfino-L-alanine => 3-Sulfinylpyruvate. 3-Sulfino-L-alanine + 2-Oxoglutarate <=> 3-Sulfinylpyruvate + L-Glutamate (R02619, EC 2.6.1.1). Catalysed by aspartate aminotransferase, mitochondrial: 129789687.
  Mercaptopyruvate => 3-Mercaptolactate. 3-Mercaptolactate + NAD+ <=> Mercaptopyruvate + NADH + H+ (R03104, EC 1.1.1.27). Catalysed by L-lactate dehydrogenase: 129797661.
  L-Cysteine <=> Mercaptopyruvate. L-Cysteine + 2-Oxoglutarate <=> Mercaptopyruvate + Glutamate (R00896, EC 2.6.1.1). Catalysed by aspartate aminotransferase, mitochondrial: 129789687.
  L-Cysteate <=> 3-Sulfopyruvate. L-Cysteate + 2-Oxoglutarate <=> 3-Sulfopyruvate + L-Glutamate (R02433, EC 2.6.1.1). Catalysed by aspartate aminotransferase, mitochondrial: 129789687.
  L-Cystine => Thiocysteine. L-Cystine + H2O <=> Pyruvate + Ammonia + Thiocysteine (R02408, EC 4.4.1.1, 4.4.1.13). Catalysed by kynurenine---oxoglutarate transaminase / cysteine-S-conjugate beta-lyase / glutamine---phenylpyruvate transaminase: Kyat; cystathionine gamma-lyase: Cth.
  O-Phospho-L-serine <=> 3-Phosphonooxypyruvate. O-Phospho-L-serine + 2-Oxoglutarate <=> 3-Phosphonooxypyruvate + L-Glutamate (R04173, EC 2.6.1.52). Catalysed by phosphoserine aminotransferase: 129787343.
  3-Phosphonooxypyruvate <=> 3-Phospho-D-glycerate. 3-Phospho-D-glycerate + NAD+ <=> 3-Phosphonooxypyruvate + NADH + H+ (R01513, EC 1.1.1.95). Catalysed by D-3-phosphoglycerate dehydrogenase / 2-oxoglutarate reductase: 129790006.
  (2R)-3-Sulfolactate <=> 3-Sulfopyruvate. (2R)-3-Sulfolactate + NAD+ <=> 3-Sulfopyruvate + NADH + H+ (R07136, EC 1.1.1.37). Catalysed by malate dehydrogenase: Mdh1 (129791066); malate dehydrogenase: Mdh2 (129797305).

Name of this pathway: Cysteine and methionine metabolism - Lutzomyia longipalpis
KEGG pathway lll00270
Class: Metabolism > Amino acid metabolism

Cysteine and methionine are sulfur-containing amino acids. Cysteine is synthesized from serine through different pathways in different organism groups. In bacteria and plants, cysteine is converted from serine (via acetylserine) by transfer of hydrogen sulfide. In animals, methionine-derived homocysteine is used as sulfur source and its condensation product with serine (cystathionine) is converted to cysteine. Cysteine is metabolized to pyruvate in multiple routes. Methionine is an essential amino acid, which animals cannot synthesize. In bacteria and plants, methionine is synthesized from aspartate. S-Adenosylmethionine (SAM), synthesized from methionine and ATP, is a methyl group donor in many important transfer reactions including DNA methylation for regulation of gene expression. SAM may also be used to regenerate methionine in the methionine salvage pathway.

Modules complete in this genome
  Cysteine biosynthesis, homocysteine + serine => cysteine (M00338)
